Organism: Brachypodium distachyon
Source: MapMan bin assignment (PLAZA 5.0)

Genes assigned to this bin (1):
- LOC100840747 (uncharacterized LOC100840747)

MapMan bin: Photosynthesis > photophosphorylation > ATP synthase complex > assembly > assembly factor (BFA3)
Identifier: 1.1.9.3.3
Parent bin: Photosynthesis > photophosphorylation > ATP synthase complex > assembly
